Pathway: Atrazine degradation - Histoplasma mississippiense
KEGG pathway aje00791
Organism: Histoplasma mississippiense (Eukaryotes > Fungi > Ascomycetes > Eurotiomycetes)
The steps and any description are KEGG's general ones. This genome's genes are matched to them by orthology.
Class: Metabolism > Xenobiotics biodegradation and metabolism

Reactions
Cyanamide => Urea. Urea <=> Cyanamide + H2O (R00778, EC 4.2.1.69). Catalysed by cyanamide hydratase: HCAG_01773.
Urea => CO2. Urea + H2O <=> CO2 + 2 Ammonia (R00131, EC 3.5.1.5). Catalysed by urease: HCAG_03597.
Urea => HCO3-. Urea + 2 H2O <=> HCO3- + 2 Ammonia (R13420, EC 3.5.1.5). Catalysed by urease: HCAG_03597.
